TRNA-queuosine biosynthesis in Sphingomonas horti

Class: tRNA modification. Proteins placed by automatic annotation (unreviewed entries).

Member: preQ1 synthase (EC 1.7.1.13). Genes: queF (GON01_14045, A0A6I4J2X3)
  7-aminomethyl-7-carbaguanine + 2 NADP(+) = 7-cyano-7-carbaguanine + 2 NADPH + 3 H(+) [RHEA:13409]
Member: tRNA-guanosine(34) preQ1 transglycosylase (EC 2.4.2.29). Genes: tgt (GON01_08315, A0A6I4J0Y9)
  7-aminomethyl-7-carbaguanine + guanosine(34) in tRNA = 7-aminomethyl-7-carbaguanosine(34) in tRNA + guanine [RHEA:24104]
Member: S-adenosylmethionine:tRNA ribosyltransferase-isomerase (EC 2.4.99.17). Genes: queA (GON01_11915, A0A6I4J3F4)
  7-aminomethyl-7-carbaguanosine(34) in tRNA + S-adenosyl-L-methionine = epoxyqueuosine(34) in tRNA + adenine + L-methionine + 2 H(+) [RHEA:32155]
Member: epoxyqueuosine reductase (EC 1.17.99.6). Genes: queG (GON01_16040, A0A6I4J5H2)
  epoxyqueuosine(34) in tRNA + AH2 = queuosine(34) in tRNA + A + H2O [RHEA:32159]
